Organism: Lactuca sativa
Source: LettuceCyc enzyme list, placed on PMN pathways by enzyme name (computationally predicted pathway/genome database)

Reaction steps:
1. an oxidized electron carrier + glycolate => a reduced two electron carrier + glyoxylate (EC 1.1.99.14)
   enzyme: glycolate dehydrogenase, encoded by LSAT_1_V5_GN_2_53700, LSAT_1_V5_GN_2_102000, LSAT_1_V5_GN_3_46860
2. acetyl-CoA + H2O + glyoxylate => H+ + (S)-malate + coenzyme A (EC 2.3.3.9)
   enzyme: malate synthase A, encoded by LSAT_1_V5_GN_5_13501

Genes (4): LSAT_1_V5_GN_2_53700, LSAT_1_V5_GN_2_102000, LSAT_1_V5_GN_3_46860, LSAT_1_V5_GN_5_13501

Pathway name: glycolate and glyoxylate degradation II

Identifier: GLYOXDEG-PWY
Synonyms: glyoxylate degradation
Pathway class: Glycolate Degradation
Evidence in the reference record: experimental

Summary (from the reference record of this pathway):
General background: Glycolate as an intermediate of the photorespiration pathway as well as glyoxylate an compound involved in the glyoxylate cycle are compounds that can branch off from those pathways. Both compounds are recycled as carbon and energy source in the glycolate and glyoxylate degradation (this pathway) which channels the metabolism towards the TCA cycle II (plants and fungi), the central component of carbohydrate metabolism. About the pathway: The two reactions of this pathway are embedded in other pathways as well (see photorespiration, glyoxylate cycle). The first step is catalyzed by glycolate dehydrogenase, the enzyme that oxidizes glycolate and forms glyoxylate. It has not been ruled out that the enzyme might be involved in other catalytic activities in vivo as well [PMID 14966218]. The second step is carried out by malate synthase, one of the key enzymes in the glyoxylate cycle. The enzyme has been identified in Arabidopsis and shown to be partially dispensable for lipid utilization and gluconeogenesis in Arabidopsis seedlings [PMID 15272001]. Usually the enzyme participates in storage lipid mobilization in germinating seeds and seedlings of higher plants by catalyzing the condensation of glyoxylate and acetyl coenzyme A to form malate [PMID 2914930].
